Pathway: Integrated stress response (ISR) signaling pathway - Corynebacterium suedekumii
KEGG pathway csue04156
Organism: Corynebacterium suedekumii (Prokaryotes > Bacteria > Actinomycetota > Corynebacterium)
Genes are placed on KEGG's reference pathway by orthology. The organism may not use every step.
Only part of this genome's gene assignments is listed here.
Class: Cellular Processes > Cell growth and death

## Genes
- dnaK (QP029_02815): molecular chaperone DnaK [K04043]
- groL (QP029_02395): chaperonin GroEL [K04077; EC 5.6.1.7]
- groL (QP029_06290): chaperonin GroEL [K04077; EC 5.6.1.7]
